Organism: Lolium perenne
Source: MapMan bin assignment (PLAZA 5.0)

Genes assigned to this bin (1):
- V3.Lp_chr6_0G17886

MapMan bin: Amino acid metabolism > degradation > lysine > bifunctional lysine ketoglutarate reductase and saccharopine dehydrogenase
Identifier: 4.2.4.1
Parent bin: Amino acid metabolism > degradation > lysine
